Glycosylphosphatidylinositol-anchor biosynthesis in Batrachochytrium dendrobatidis JAM81

Class: Glycolipid biosynthesis. Proteins placed by automatic annotation (unreviewed entries).

Other members. Genes: BATDEDRAFT_85693 (F4NS65), BATDEDRAFT_21297 (F4NS87), BATDEDRAFT_21403 (F4NSV9), BATDEDRAFT_7967 (F4NSY4), BATDEDRAFT_3492 (F4NUA7), BATDEDRAFT_22941 (F4NW93), BATDEDRAFT_22956 (F4NWA8), BATDEDRAFT_16197 (F4P0D3), BATDEDRAFT_19446 (F4P164), BATDEDRAFT_88561 (F4P2J7), BATDEDRAFT_11390 (F4P2J9), BATDEDRAFT_30547 (F4P8Q6), BATDEDRAFT_20503 (F4P8T5), BATDEDRAFT_17737 (F4PB14)
